Gluconeogenesis in Bacillus anthracis Ames

Genome GCF_000007845.1 (Bacilli); 3 of 6 orthologous groups present.

- PpsA, Phosphoenolpyruvate synthase/pyruvate phosphate dikinase (COG0574; EC 2.7.9.1;EC 2.7.9.2): BA_RS14805 (WP_000094198.1, 868 aa)
- PckA, Phosphoenolpyruvate carboxykinase, ATP-dependent (COG1866; EC 4.1.1.49): BA_RS23585 (WP_000108800.1, 528 aa)
- SuhB, Archaeal fructose-1,6-bisphosphatase (COG0483; EC 3.1.3.11): BA_RS19590 (WP_001158695.1, 263 aa)
Not found in this genome: PckG (COG1274), Fbp (COG0158), FbpC (COG3855)
